MapMan bin: Protein biosynthesis > ribosome biogenesis > small ribosomal subunit (SSU) > SSU proteome > component RPS26
Species: Eucalyptus grandis
Database: MapMan bin assignment (PLAZA 5.0)
Identifier: 17.1.3.1.27
Parent bin: Protein biosynthesis > ribosome biogenesis > small ribosomal subunit (SSU) > SSU proteome

Genes assigned to this bin (2):
- LOC104420994 (40S ribosomal protein S26-3)
- LOC104454458 (40S ribosomal protein S26-3)
